EMBL GEMs Beijerinckia mobilis UQM 1969: Methylglyoxal Metabolism
Organism: Beijerinckia mobilis UQM 1969
4 reactions and 6 genes.
The model file names no subsystems; reactions are grouped by the subsystem or pathway that their identifiers have in BiGG, VMH, KEGG or MetaCyc, so a group may be only a fragment of its pathway.

1. Methylglyoxal synthase, EC 4.2.3.3
   Dihydroxyacetone phosphate => Methylglyoxal + Phosphate  (cytosol)
   Genes: WP_034996459.1 (can also be spontaneous)

2. Aldose reductase (methylglyoxal), EC 1.1.1.-
   H+ + Methylglyoxal + NADPH => Acetol + NADP+  (cytosol)
   Genes: WP_034991551.1 or WP_034995238.1 or WP_051955407.1

3. Lactoylglutathione lyase, EC 4.4.1.5
   Reduced glutathione + Methylglyoxal => (R)-S-Lactoylglutathione  (cytosol)
   Genes: WP_034992705.1

4. Hydroxyacylglutathione hydrolase, EC 3.1.2.6
   H2O + (R)-S-Lactoylglutathione => Reduced glutathione + H+ + D-Lactate  (cytosol)
   Genes: WP_084705200.1

Genes: WP_034991551.1, WP_034995238.1, WP_051955407.1, WP_084705200.1, WP_034992705.1, WP_034996459.1